Organism: Physcomitrium patens
Source: MapMan bin assignment (PLAZA 5.0)

Genes assigned to this bin (4):
LOC112282005, LOC112282877, LOC112283118, Pp3s152_10

MapMan bin: RNA processing > pre-mRNA splicing > spliceosome-associated non-snRNP factor activities > splicing factor (SCL28/30/33)
Identifier: 16.2.6.2
Parent bin: RNA processing > pre-mRNA splicing > spliceosome-associated non-snRNP factor activities
